L-tyrosine biosynthesis in Ferrimonas marina

Class: Amino-acid biosynthesis. Proteins placed by automatic annotation (unreviewed entries).

Other members. Genes: SAMN02745129_0547 (A0A1M5ZTF0)
